Peptidoglycan recycling in Nocardia colli

Class: Cell wall biogenesis. Proteins placed by automatic annotation (unreviewed entries).

Member: anhydro-N-acetylmuramic acid kinase (EC 2.7.1.170). Genes: anmK (F3087_42400, A0A5N0DSL4)
  1,6-anhydro-N-acetyl-beta-muramate + ATP + H2O = N-acetyl-D-muramate 6-phosphate + ADP + H(+) [RHEA:24952]
